A KEGG organism pathway
Organism: Leptospira iowaensis (Prokaryotes > Bacteria > Spirochaetota > Leptospira)
Projected from a reference pathway through KEGG orthologs, so not all of it need apply to this organism.
Only part of this genome's gene assignments is listed here.

Reaction sequence 1 (genes listed for only part of it):
Step 1: D-Fructose 6-phosphate + D-Glyceraldehyde 3-phosphate <=> D-Erythrose 4-phosphate + D-Xylulose 5-phosphate. Reaction R01067.
Step 2: D-Erythrose 4-phosphate + D-Fructose 6-phosphate <=> Sedoheptulose 7-phosphate + D-Glyceraldehyde 3-phosphate. Sedoheptulose 7-phosphate + D-Glyceraldehyde 3-phosphate <=> D-Erythrose 4-phosphate + D-Fructose 6-phosphate (R08575, EC 2.2.1.2). Catalysed by transaldolase: fsa (AB3N60_07205).
Step 3: Sedoheptulose 7-phosphate + D-Glyceraldehyde 3-phosphate <=> D-Ribose 5-phosphate + D-Xylulose 5-phosphate. Reaction R01641.
Step 4: D-Xylulose 5-phosphate <=> D-Ribulose 5-phosphate. D-Ribulose 5-phosphate <=> D-Xylulose 5-phosphate (R01529, EC 5.1.3.1). Catalysed by ribulose-phosphate 3-epimerase: rpe (AB3N60_08220).
Step 5: D-Ribulose 5-phosphate <=> D-Ribose 5-phosphate. D-Ribose 5-phosphate <=> D-Ribulose 5-phosphate (R01056, EC 5.3.1.6). Catalysed by ribose 5-phosphate isomerase B: rpiB (AB3N60_12035).

Further reactions:
D-Glucono-1,5-lactone 6-phosphate => 6-Phospho-D-gluconate. D-Glucono-1,5-lactone 6-phosphate + H2O <=> 6-Phospho-D-gluconate (R02035, EC 3.1.1.31). Catalysed by 6-phosphogluconolactonase: pgl (AB3N60_10055).
D-Fructose 1,6-bisphosphate => D-Fructose 6-phosphate. D-Fructose 1,6-bisphosphate + H2O <=> D-Fructose 6-phosphate + Orthophosphate (R00762, EC 3.1.3.11). Catalysed by fructose-1,6-bisphosphatase I: fbp (AB3N60_07710).
D-Glycerate => 2-Phospho-D-glycerate. D-Glycerate + ATP <=> 2-Phospho-D-glycerate + ADP (R08572, EC 2.7.1.165). Catalysed by glycerate 2-kinase: AB3N60_12470.

This pathway is Pentose phosphate pathway - Leptospira iowaensis.
KEGG pathway liow00030
Class: Metabolism > Carbohydrate metabolism

Modules complete in this genome:
Pentose phosphate pathway, non-oxidative phase, fructose-6P => ribose-5P (M00007)
